A KEGG organism pathway
Organism: Terriglobus albidus (Prokaryotes > Bacteria > Acidobacteriota > Terriglobus)
The steps and any description are KEGG's general ones. This genome's genes are matched to them by orthology.

## Reaction sequence 1 (genes listed for only part of it)
(1) L-Histidine => Urocanate. L-Histidine <=> Urocanate + Ammonia (R01168, EC 4.3.1.3). Catalysed by histidine ammonia-lyase: hutH (FTW19_20185).
(2) Urocanate => 4-Imidazolone-5-propanoate. 4-Imidazolone-5-propanoate <=> Urocanate + H2O (R02914, EC 4.2.1.49). Catalysed by urocanate hydratase: hutU (FTW19_20180).
(3) 4-Imidazolone-5-propanoate => N-Formimino-L-glutamate. 4-Imidazolone-5-propanoate + H2O <=> N-Formimino-L-glutamate (R02288, EC 3.5.2.7). Catalysed by imidazolonepropionase: FTW19_20175.
(4) N-Formimino-L-glutamate => N-Formyl-L-glutamate. N-Formimino-L-glutamate + H2O <=> N-Formyl-L-glutamate + Ammonia (R02286, EC 3.5.3.13). Catalysed by formimidoylglutamate deiminase: FTW19_20170.
(5) N-Formyl-L-glutamate => L-Glutamate. Reaction R00525. No gene is listed for this step.
Alternative to steps 4-5: N-Formimino-L-glutamate <=> L-Glutamate. 5-Formiminotetrahydrofolate + L-Glutamate <=> Tetrahydrofolate + N-Formimino-L-glutamate (R02287, EC 2.1.2.5). Catalysed by glutamate formiminotransferase / 5-formyltetrahydrofolate cyclo-ligase: ftcD (FTW19_15490).

## Reaction sequence 2 (genes listed for only part of it)
(1) 5-Phospho-alpha-D-ribose 1-diphosphate <=> 1-(5-Phospho-D-ribosyl)-ATP. 1-(5-Phospho-D-ribosyl)-ATP + Diphosphate <=> ATP + 5-Phospho-alpha-D-ribose 1-diphosphate (R01071, EC 2.4.2.17). Catalysed by ATP phosphoribosyltransferase: FTW19_24790.
(2) 1-(5-Phospho-D-ribosyl)-ATP => Phosphoribosyl-AMP. Reaction R04035. No gene is listed for this step.
(3) Phosphoribosyl-AMP => 5-(5-Phospho-D-ribosylaminoformimino)-1-(5-phosphoribosyl)-imidazole-4-carboxamide. Phosphoribosyl-AMP + H2O <=> 5-(5-Phospho-D-ribosylaminoformimino)-1-(5-phosphoribosyl)-imidazole-4-carboxamide (R04037, EC 3.5.4.19). Catalysed by phosphoribosyl-AMP cyclohydrolase: hisI (FTW19_24785).
(4) 5-(5-Phospho-D-ribosylaminoformimino)-1-(5-phosphoribosyl)-imidazole-4-carboxamide <=> N-(5'-Phospho-D-1'-ribulosylformimino)-5-amino-1-(5''-phospho-D-ribosyl)-4-imidazolecarboxamide (R04640, EC 5.3.1.16). Catalysed by phosphoribosylformimino-5-aminoimidazole carboxamide ribotide isomerase: FTW19_24825.
(5) N-(5'-Phospho-D-1'-ribulosylformimino)-5-amino-1-(5''-phospho-D-ribosyl)-4-imidazolecarboxamide => D-erythro-1-(Imidazol-4-yl)glycerol 3-phosphate. N-(5'-Phospho-D-1'-ribulosylformimino)-5-amino-1-(5''-phospho-D-ribosyl)-4-imidazolecarboxamide + L-Glutamine <=> D-erythro-1-(Imidazol-4-yl)glycerol 3-phosphate + 1-(5'-Phosphoribosyl)-5-amino-4-imidazolecarboxamide + L-Glutamate (R04558, EC 4.3.2.10). Catalysed by imidazole glycerol-phosphate synthase subunit HisF: hisF (FTW19_24820); imidazole glycerol-phosphate synthase subunit HisH: hisH (FTW19_24815).
(6) D-erythro-1-(Imidazol-4-yl)glycerol 3-phosphate => 3-(Imidazol-4-yl)-2-oxopropyl phosphate. D-erythro-1-(Imidazol-4-yl)glycerol 3-phosphate <=> 3-(Imidazol-4-yl)-2-oxopropyl phosphate + H2O (R03457, EC 4.2.1.19). Catalysed by imidazoleglycerol-phosphate dehydratase: hisB (FTW19_24805).
(7) 3-(Imidazol-4-yl)-2-oxopropyl phosphate <=> L-Histidinol phosphate. L-Histidinol phosphate + 2-Oxoglutarate <=> 3-(Imidazol-4-yl)-2-oxopropyl phosphate + L-Glutamate (R03243, EC 2.6.1.9). Catalysed by histidinol-phosphate aminotransferase: FTW19_19395, FTW19_19460, FTW19_24800.
(8) L-Histidinol phosphate => L-Histidinol. Reaction R03013. No gene is listed for this step.
(9) L-Histidinol => L-Histidinal. L-Histidinol + NAD+ <=> L-Histidinal + NADH + H+ (R03012, EC 1.1.1.23). Catalysed by histidinol dehydrogenase: hisD (FTW19_24795).
(10) L-Histidinal => L-Histidine. L-Histidinal + H2O + NAD+ <=> L-Histidine + NADH + H+ (R01163, EC 1.1.1.23). Catalysed by histidinol dehydrogenase: hisD.

## Further reactions
L-Histidine => Hercynine. L-Histidine + 3 S-Adenosyl-L-methionine + H+ <=> Hercynine + 3 S-Adenosyl-L-homocysteine (R01169, EC 2.1.1.44). Catalysed by L-histidine Nalpha-methyltransferase: egtD (FTW19_05985).
N-Methylhistamine => Methylimidazole acetaldehyde. N-Methylhistamine + H2O + Oxygen <=> Methylimidazole acetaldehyde + Ammonia + Hydrogen peroxide (R04674, EC 1.4.3.4). Catalysed by monoamine oxidase: FTW19_00595, FTW19_20700.

This pathway is Histidine metabolism - Terriglobus albidus.
KEGG pathway talb00340
Class: Metabolism > Amino acid metabolism

## Modules complete in this genome
Histidine degradation, histidine => N-formiminoglutamate => glutamate (M00045)
